Glycerophospholipid metabolism in Isoptericola dokdonensis DS-3

Class: Membrane lipid metabolism. Proteins placed by automatic annotation (unreviewed entries).

Member: glycerol-3-phosphate dehydrogenase [NAD(P)(+)] (EC 1.1.1.94); glycerol-3-phosphate dehydrogenase (NAD(+)) (EC 1.1.1.8). Genes: gpsA (I598_0122, A0A168E852)
  sn-glycerol 3-phosphate + NAD(+) = dihydroxyacetone phosphate + NADH + H(+) [RHEA:11092]
  sn-glycerol 3-phosphate + NADP(+) = dihydroxyacetone phosphate + NADPH + H(+) [RHEA:11096]
